MapMan bin: RNA processing > RNA modification > thiolation > CTU1-URM1 pathway
Species: Coffea canephora
Database: MapMan bin assignment (PLAZA 5.0)
Identifier: 16.5.5.1
Parent bin: RNA processing > RNA modification > thiolation
Child terms with annotated genes: RNA processing > RNA modification > thiolation > CTU1-URM1 pathway > mercaptopyruvate sulfurtransferase (MST/RDH) (1); RNA processing > RNA modification > thiolation > CTU1-URM1 pathway > sulfur carrier protein (URM1) (1); RNA processing > RNA modification > thiolation > CTU1-URM1 pathway > adenylyltransferase (CNX5) (1); RNA processing > RNA modification > thiolation > CTU1-URM1 pathway > CTU1-CTU2 tRNA thiouridylase complex (3)

RNA processing > RNA modification > thiolation > CTU1-URM1 pathway > mercaptopyruvate sulfurtransferase (MST/RDH) (1):
Cc05_g16310

RNA processing > RNA modification > thiolation > CTU1-URM1 pathway > sulfur carrier protein (URM1) (1):
Cc02_g37090

RNA processing > RNA modification > thiolation > CTU1-URM1 pathway > adenylyltransferase (CNX5) (1):
- Cc08_g05680

RNA processing > RNA modification > thiolation > CTU1-URM1 pathway > CTU1-CTU2 tRNA thiouridylase complex (3):
- Cc10_g00890
- Cc06_g12380
- Cc06_g17560
